Organism: Solanum lycopersicum
Source: TomatoCyc table of 20230103 (computationally predicted pathway/genome database)

Reactions in order:
1. UDP-α-D-glucose + luteolin => luteolin 7-O-β-D-glucoside + UDP (EC 2.4.1.81)
   no enzyme is linked to this step in the database
2. luteolin 7-O-β-D-glucoside + UDP-α-D-glucose => luteolin-7-O-gentiobioside + UDP + H+ (EC 2.4.1)
   enzyme: luteolin-7-O-glucoside 1,6-glucosyltransferase, encoded by Solyc01g162650.1
3. luteolin 7-O-β-D-glucoside + UDP-β-L-rhamnose => H+ + UDP + luteolin 7-O-neohesperidoside (EC 2.4.1.236)
   no enzyme is linked to this step in the database
   follows step 1

Genes (1): Solyc01g162650

Pathway name: luteolin glycosides biosynthesis

Identifier: PWY-6239
Pathway class: Flavone Biosynthesis
Evidence in the reference record: computational

Summary (from the reference record of this pathway):
Flavonoids are widely distributed in the plant kingdom. Flavonoids are a highly diverse class of plant secondary metabolites (with about 9000 compounds identified so far [PMID 16137727]) synthesized by the phenylpropanoid pathway. They are classified into flavonols, flavones, isoflavones etc. based on their structures and chemical modifications. Flavonoids serve as pigments (red and purple anthocyanin pigments), act as signals for pollinators and other organisms, participate in plant hormone signaling, facilitate pollen-tube growth, protect plants from UV-B radiation, and function as phytoalexins [PMID 11130659], [PMID 10924197], [PMID 11402179]. Flavone and flavonol O-glycosides make up one of the largest classes of flavonoid constituents with over 2000 known structures. Although glucose and rhamnose are the most frequent O-glycoside conjugates found on flavones and flavonols, the presence of arabinose, xylose, and glucuronic acid has also been reported. Luteolin is one of the more common flavones and luteolin glycosides are often found in plants. Several potential functions have been ascribed to luteolin and its glycosides. In humans these compounds have anti-oxidant [PMID 15543940], [PMID 16732514], and anti-inflammatory activities [PMID 17977562].
